2-deoxy-D-ribose 1-phosphate degradation in Treponema bryantii

Class: Carbohydrate degradation. Proteins placed by automatic annotation (unreviewed entries).

Sub-pathway: D-glyceraldehyde 3-phosphate and acetaldehyde from 2-deoxy-alpha-D-ribose 1-phosphate
Step 2 of 2: deoxyribose-phosphate aldolase (EC 4.1.2.4). Genes: deoC (SAMN04487977_10171, A0A1H8ZRW2), deoC (SAMN04487775_108119, A0A1I3M8I7)
  2-deoxy-D-ribose 5-phosphate = D-glyceraldehyde 3-phosphate + acetaldehyde [RHEA:12821]
